UMP biosynthesis via salvage pathway in Oecophyllibacter saccharovorans

Class: Pyrimidine metabolism. Proteins placed by automatic annotation (unreviewed entries).

Sub-pathway: UMP from uracil
Step 1 of 1: uracil phosphoribosyltransferase (EC 2.4.2.9). Genes: upp (E3202_03010, A0A506URD2)
  UMP + diphosphate = 5-phospho-alpha-D-ribose 1-diphosphate + uracil [RHEA:13017]
